Clusters of the STRING functional association network
Organism: Diploscapter pachys
Each line gives the genes, then the name.

WR25_03619 (Uncharacterized protein); WR25_03618 (Protein kinase domain-containing protein); WR25_13493 (Chorein_N domain-containing protein); WR25_17447 (Uncharacterized protein); WR25_24164 (Uncharacterized protein); WR25_21394 (Uncharacterized protein); WR25_19557 (Uncharacterized protein); WR25_10606 (Uncharacterized protein); WR25_11158 (Uncharacterized protein); WR25_10430 (Uncharacterized protein); WR25_22971 (Uncharacterized protein); WR25_12407 (Uncharacterized protein); WR25_20826 (Uncharacterized protein); WR25_03225 (Uncharacterized protein); WR25_14537 (Uncharacterized protein); WR25_14538 (Protein kinase domain-containing protein); WR25_19446 (Uncharacterized protein); WR25_19447 (Uncharacterized protein); WR25_05348 (Uncharacterized protein); WR25_22177 (Uncharacterized protein); WR25_16066 (Uncharacterized protein); WR25_14832 (Uncharacterized protein); WR25_14833 (Uncharacterized protein); WR25_01229 (Uncharacterized protein); WR25_02176 (BSD domain-containing protein); WR25_13657 (Uncharacterized protein); WR25_11600 (Uncharacterized protein); WR25_17906 (Uncharacterized protein); WR25_25481 (Uncharacterized protein); WR25_01359 (Uncharacterized protein); WR25_23905 (Protein kinase domain-containing protein); WR25_17068 (Mic1 domain-containing protein); WR25_16624 (Protein kinase domain-containing protein); WR25_00854 (Uncharacterized protein); WR25_13743 (Uncharacterized protein); WR25_26681 (Rab-GAP TBC domain-containing protein); WR25_16144 (Uncharacterized protein); WR25_21138 (Uncharacterized protein); WR25_17710 (BSD domain-containing protein); WR25_14625 (Uncharacterized protein); WR25_26542 (TIL domain-containing protein); WR25_03381 (Uncharacterized protein); WR25_17254 (Uncharacterized protein); WR25_02747 (DUF3456 domain-containing protein); WR25_21620 (DUF1907 domain-containing protein); WR25_19241 (DUF1907 domain-containing protein); WR25_22692 (Mic1 domain-containing protein) -> Mixed, incl. Bax inhibitor 1-related, and Protein-L-isoaspartate(D-aspartate) O-methyltransferase
WR25_03619 (Uncharacterized protein); WR25_03618 (Protein kinase domain-containing protein); WR25_17447 (Uncharacterized protein); WR25_19557 (Uncharacterized protein); WR25_10606 (Uncharacterized protein); WR25_10430 (Uncharacterized protein); WR25_12407 (Uncharacterized protein); WR25_03225 (Uncharacterized protein); WR25_14537 (Uncharacterized protein); WR25_14538 (Protein kinase domain-containing protein); WR25_19446 (Uncharacterized protein); WR25_19447 (Uncharacterized protein); WR25_05348 (Uncharacterized protein); WR25_22177 (Uncharacterized protein); WR25_14832 (Uncharacterized protein); WR25_14833 (Uncharacterized protein); WR25_01229 (Uncharacterized protein); WR25_02176 (BSD domain-containing protein); WR25_13657 (Uncharacterized protein); WR25_23905 (Protein kinase domain-containing protein); WR25_17068 (Mic1 domain-containing protein); WR25_13743 (Uncharacterized protein); WR25_16144 (Uncharacterized protein); WR25_21138 (Uncharacterized protein); WR25_17710 (BSD domain-containing protein); WR25_14625 (Uncharacterized protein); WR25_03381 (Uncharacterized protein); WR25_17254 (Uncharacterized protein); WR25_21620 (DUF1907 domain-containing protein); WR25_19241 (DUF1907 domain-containing protein); WR25_22692 (Mic1 domain-containing protein) -> Mixed, incl. Bax inhibitor 1-related, and Protein-L-isoaspartate(D-aspartate) O-methyltransferase
WR25_03619 (Uncharacterized protein); WR25_03618 (Protein kinase domain-containing protein); WR25_17447 (Uncharacterized protein); WR25_19557 (Uncharacterized protein); WR25_10606 (Uncharacterized protein); WR25_14537 (Uncharacterized protein); WR25_14538 (Protein kinase domain-containing protein); WR25_23905 (Protein kinase domain-containing protein); WR25_17068 (Mic1 domain-containing protein); WR25_16144 (Uncharacterized protein); WR25_21138 (Uncharacterized protein); WR25_03381 (Uncharacterized protein); WR25_17254 (Uncharacterized protein); WR25_21620 (DUF1907 domain-containing protein); WR25_19241 (DUF1907 domain-containing protein); WR25_22692 (Mic1 domain-containing protein) -> Mixed, incl. Protein-L-isoaspartate(D-aspartate) O-methyltransferase, and Lysoplasmalogenase-like
WR25_03619 (Uncharacterized protein); WR25_03618 (Protein kinase domain-containing protein); WR25_17447 (Uncharacterized protein); WR25_19557 (Uncharacterized protein); WR25_10606 (Uncharacterized protein); WR25_14537 (Uncharacterized protein); WR25_14538 (Protein kinase domain-containing protein); WR25_23905 (Protein kinase domain-containing protein); WR25_17068 (Mic1 domain-containing protein); WR25_17254 (Uncharacterized protein); WR25_22692 (Mic1 domain-containing protein) -> Mixed, incl. Protein-L-isoaspartate(D-aspartate) O-methyltransferase, and Regulator of MON1-CCZ1 complex
WR25_03619 (Uncharacterized protein); WR25_03618 (Protein kinase domain-containing protein); WR25_17447 (Uncharacterized protein); WR25_14537 (Uncharacterized protein); WR25_14538 (Protein kinase domain-containing protein); WR25_17254 (Uncharacterized protein) -> Protein-L-isoaspartate(D-aspartate) O-methyltransferase, and Lysine degradation
WR25_16144 (Uncharacterized protein); WR25_21138 (Uncharacterized protein); WR25_03381 (Uncharacterized protein); WR25_21620 (DUF1907 domain-containing protein); WR25_19241 (DUF1907 domain-containing protein) -> Lysoplasmalogenase-like, and Ester hydrolase C11orf54, Domain of unknown function DUF1907
WR25_10430 (Uncharacterized protein); WR25_12407 (Uncharacterized protein); WR25_03225 (Uncharacterized protein); WR25_19446 (Uncharacterized protein); WR25_19447 (Uncharacterized protein); WR25_22177 (Uncharacterized protein); WR25_14832 (Uncharacterized protein); WR25_14833 (Uncharacterized protein); WR25_02176 (BSD domain-containing protein); WR25_13657 (Uncharacterized protein); WR25_13743 (Uncharacterized protein); WR25_17710 (BSD domain-containing protein); WR25_14625 (Uncharacterized protein) -> Bax inhibitor 1-related, and BSD domain
WR25_10430 (Uncharacterized protein); WR25_03225 (Uncharacterized protein); WR25_22177 (Uncharacterized protein); WR25_02176 (BSD domain-containing protein); WR25_13657 (Uncharacterized protein); WR25_13743 (Uncharacterized protein); WR25_17710 (BSD domain-containing protein); WR25_14625 (Uncharacterized protein) -> Inhibitor of apoptosis-promoting Bax1, and BSD domain
WR25_13493 (Chorein_N domain-containing protein); WR25_24164 (Uncharacterized protein); WR25_21394 (Uncharacterized protein); WR25_11158 (Uncharacterized protein); WR25_22971 (Uncharacterized protein); WR25_20826 (Uncharacterized protein); WR25_16066 (Uncharacterized protein); WR25_11600 (Uncharacterized protein); WR25_17906 (Uncharacterized protein); WR25_25481 (Uncharacterized protein); WR25_01359 (Uncharacterized protein); WR25_16624 (Protein kinase domain-containing protein); WR25_00854 (Uncharacterized protein); WR25_26681 (Rab-GAP TBC domain-containing protein); WR25_26542 (TIL domain-containing protein); WR25_02747 (DUF3456 domain-containing protein) -> Mixed, incl. HS-GAG degradation, and Protein of unknown function DUF2362
WR25_13493 (Chorein_N domain-containing protein); WR25_22971 (Uncharacterized protein); WR25_20826 (Uncharacterized protein); WR25_11600 (Uncharacterized protein); WR25_25481 (Uncharacterized protein); WR25_01359 (Uncharacterized protein); WR25_16624 (Protein kinase domain-containing protein); WR25_00854 (Uncharacterized protein); WR25_26681 (Rab-GAP TBC domain-containing protein); WR25_02747 (DUF3456 domain-containing protein) -> Mixed, incl. Protein of unknown function DUF2362, and RSBN1/Dpy-21
WR25_11600 (Uncharacterized protein); WR25_25481 (Uncharacterized protein); WR25_01359 (Uncharacterized protein); WR25_16624 (Protein kinase domain-containing protein); WR25_26681 (Rab-GAP TBC domain-containing protein) -> Protein of unknown function DUF2362, and Mob1/phocein family
WR25_23302 (GpcrRhopsn4 domain-containing protein); WR25_09892 (Cytochrome b561 domain-containing protein); WR25_25413 (Uncharacterized protein); WR25_00587 (ENT domain-containing protein); WR25_25841 (Uncharacterized protein); WR25_00392 (DNTTIP1_dimer domain-containing protein); WR25_18353 (ZnF_CDGSH domain-containing protein); WR25_13917 (Uncharacterized protein); WR25_08351 (PHD-type domain-containing protein); WR25_09805 (Uncharacterized protein); WR25_16058 (PWWP domain-containing protein); WR25_21310 (Cytochrome b561 domain-containing protein); WR25_26491 (Snurportin1 domain-containing protein); WR25_17899 (PWWP domain-containing protein); WR25_16592 (Uncharacterized protein); WR25_00884 (Uncharacterized protein); WR25_07629 (Uncharacterized protein); WR25_23892 (Uncharacterized protein); WR25_04883 (Uncharacterized protein); WR25_04898 (Cytochrome b561 domain-containing protein); WR25_25187 (SANT domain-containing protein); WR25_03322 (Uncharacterized protein); WR25_24852 (ZnF_CDGSH domain-containing protein); WR25_14562 (Uncharacterized protein); WR25_02873 (Uncharacterized protein); WR25_18550 (ELM2 domain-containing protein); WR25_07086 (DNTTIP1_dimer domain-containing protein); WR25_09613 (BHLH domain-containing protein); WR25_09112 (Uncharacterized protein); WR25_13125 (Uncharacterized protein); WR25_06230 (BHLH domain-containing protein); WR25_10672 (PHD-type domain-containing protein) -> Mixed, incl. ELM2 domain, and Cytochrome b561/ferric reductase transmembrane
WR25_23302 (GpcrRhopsn4 domain-containing protein); WR25_09892 (Cytochrome b561 domain-containing protein); WR25_25413 (Uncharacterized protein); WR25_25841 (Uncharacterized protein); WR25_00392 (DNTTIP1_dimer domain-containing protein); WR25_18353 (ZnF_CDGSH domain-containing protein); WR25_13917 (Uncharacterized protein); WR25_09805 (Uncharacterized protein); WR25_21310 (Cytochrome b561 domain-containing protein); WR25_26491 (Snurportin1 domain-containing protein); WR25_16592 (Uncharacterized protein); WR25_00884 (Uncharacterized protein); WR25_07629 (Uncharacterized protein); WR25_23892 (Uncharacterized protein); WR25_04883 (Uncharacterized protein); WR25_04898 (Cytochrome b561 domain-containing protein); WR25_25187 (SANT domain-containing protein); WR25_24852 (ZnF_CDGSH domain-containing protein); WR25_14562 (Uncharacterized protein); WR25_02873 (Uncharacterized protein); WR25_18550 (ELM2 domain-containing protein); WR25_07086 (DNTTIP1_dimer domain-containing protein); WR25_09613 (BHLH domain-containing protein); WR25_09112 (Uncharacterized protein); WR25_06230 (BHLH domain-containing protein) -> Mixed, incl. ELM2 domain, and Cytochrome b561/ferric reductase transmembrane
WR25_09892 (Cytochrome b561 domain-containing protein); WR25_25413 (Uncharacterized protein); WR25_00392 (DNTTIP1_dimer domain-containing protein); WR25_18353 (ZnF_CDGSH domain-containing protein); WR25_21310 (Cytochrome b561 domain-containing protein); WR25_26491 (Snurportin1 domain-containing protein); WR25_16592 (Uncharacterized protein); WR25_07629 (Uncharacterized protein); WR25_23892 (Uncharacterized protein); WR25_04883 (Uncharacterized protein); WR25_04898 (Cytochrome b561 domain-containing protein); WR25_25187 (SANT domain-containing protein); WR25_24852 (ZnF_CDGSH domain-containing protein); WR25_02873 (Uncharacterized protein); WR25_18550 (ELM2 domain-containing protein); WR25_07086 (DNTTIP1_dimer domain-containing protein); WR25_09112 (Uncharacterized protein) -> Mixed, incl. ELM2 domain, and Cytochrome b561/ferric reductase transmembrane
WR25_09892 (Cytochrome b561 domain-containing protein); WR25_00392 (DNTTIP1_dimer domain-containing protein); WR25_26491 (Snurportin1 domain-containing protein); WR25_16592 (Uncharacterized protein); WR25_07629 (Uncharacterized protein); WR25_23892 (Uncharacterized protein); WR25_25187 (SANT domain-containing protein); WR25_02873 (Uncharacterized protein); WR25_18550 (ELM2 domain-containing protein); WR25_07086 (DNTTIP1_dimer domain-containing protein) -> ELM2 domain, and DNTTIP1, dimerisation domain
WR25_00392 (DNTTIP1_dimer domain-containing protein); WR25_26491 (Snurportin1 domain-containing protein); WR25_16592 (Uncharacterized protein); WR25_07629 (Uncharacterized protein); WR25_07086 (DNTTIP1_dimer domain-containing protein) -> DNTTIP1, dimerisation domain, and Snurportin1
WR25_08351 (PHD-type domain-containing protein); WR25_16058 (PWWP domain-containing protein); WR25_17899 (PWWP domain-containing protein); WR25_13125 (Uncharacterized protein); WR25_10672 (PHD-type domain-containing protein) -> Regulation of histone H3-K9 acetylation, and H3 histone acetyltransferase complex
WR25_03622 (Uncharacterized protein); WR25_03815 (PID domain-containing protein); WR25_09652 (Uncharacterized protein); WR25_10053 (Uncharacterized protein); WR25_23052 (Uncharacterized protein); WR25_25748 (Uncharacterized protein); WR25_18036 (Uncharacterized protein); WR25_15534 (Uncharacterized protein); WR25_13788 (Uncharacterized protein); WR25_20411 (Uncharacterized protein); WR25_20413 (Uncharacterized protein); WR25_02955 (Uncharacterized protein); WR25_07051 (Uncharacterized protein); WR25_01913 (Uncharacterized protein); WR25_01671 (Uncharacterized protein); WR25_04392 (Uncharacterized protein); WR25_19341 (Uncharacterized protein); WR25_27296 (Uncharacterized protein); WR25_01380 (Uncharacterized protein); WR25_06437 (UDENN domain-containing protein); WR25_20926 (Yip1 domain-containing protein); WR25_26718 (Uncharacterized protein); WR25_03069 (Metallophos domain-containing protein); WR25_13429 (Uncharacterized protein); WR25_09911 (Protein YIPF); WR25_10181 (BED-type domain-containing protein); WR25_14475 (Uncharacterized protein); WR25_14142 (Uncharacterized protein); WR25_05645 (Uncharacterized protein); WR25_05643 (Uncharacterized protein); WR25_13844 (Uncharacterized protein); WR25_03339 (Uncharacterized protein); WR25_16622 (NR LBD domain-containing protein); WR25_21820 (Uncharacterized protein); WR25_07602 (Uncharacterized protein); WR25_10260 (Uncharacterized protein); WR25_02390 (Golgi apparatus membrane protein TVP23 homolog); WR25_24403 (Golgi apparatus membrane protein TVP23 homolog); WR25_21629 (Uncharacterized protein); WR25_25276 (Uncharacterized protein); WR25_08301 (C3H1-type domain-containing protein); WR25_25128 (Uncharacterized protein); WR25_01256 (Uncharacterized protein); WR25_10945 (Uncharacterized protein); WR25_10946 (Uncharacterized protein); WR25_23161 (Uncharacterized protein); WR25_04347 (IlGF domain-containing protein); WR25_09022 (UDENN domain-containing protein) -> Mostly uncharacterized, incl. Lung seven transmembrane receptor, and Laa1/Sip1/HEATR5
WR25_09652 (Uncharacterized protein); WR25_23052 (Uncharacterized protein); WR25_25748 (Uncharacterized protein); WR25_18036 (Uncharacterized protein); WR25_15534 (Uncharacterized protein); WR25_13788 (Uncharacterized protein); WR25_20411 (Uncharacterized protein); WR25_20413 (Uncharacterized protein); WR25_02955 (Uncharacterized protein); WR25_07051 (Uncharacterized protein); WR25_01913 (Uncharacterized protein); WR25_01671 (Uncharacterized protein); WR25_04392 (Uncharacterized protein); WR25_19341 (Uncharacterized protein); WR25_01380 (Uncharacterized protein); WR25_06437 (UDENN domain-containing protein); WR25_20926 (Yip1 domain-containing protein); WR25_26718 (Uncharacterized protein); WR25_13429 (Uncharacterized protein); WR25_09911 (Protein YIPF); WR25_10181 (BED-type domain-containing protein); WR25_14475 (Uncharacterized protein); WR25_05645 (Uncharacterized protein); WR25_05643 (Uncharacterized protein); WR25_13844 (Uncharacterized protein); WR25_16622 (NR LBD domain-containing protein); WR25_21820 (Uncharacterized protein); WR25_07602 (Uncharacterized protein); WR25_10260 (Uncharacterized protein); WR25_02390 (Golgi apparatus membrane protein TVP23 homolog); WR25_24403 (Golgi apparatus membrane protein TVP23 homolog); WR25_21629 (Uncharacterized protein); WR25_25276 (Uncharacterized protein); WR25_08301 (C3H1-type domain-containing protein); WR25_01256 (Uncharacterized protein); WR25_10945 (Uncharacterized protein); WR25_10946 (Uncharacterized protein); WR25_23161 (Uncharacterized protein); WR25_04347 (IlGF domain-containing protein); WR25_09022 (UDENN domain-containing protein) -> Mostly uncharacterized, incl. Lung seven transmembrane receptor, and Laa1/Sip1/HEATR5
WR25_09652 (Uncharacterized protein); WR25_25748 (Uncharacterized protein); WR25_13788 (Uncharacterized protein); WR25_20411 (Uncharacterized protein); WR25_20413 (Uncharacterized protein); WR25_02955 (Uncharacterized protein); WR25_07051 (Uncharacterized protein); WR25_01380 (Uncharacterized protein); WR25_06437 (UDENN domain-containing protein); WR25_20926 (Yip1 domain-containing protein); WR25_26718 (Uncharacterized protein); WR25_09911 (Protein YIPF); WR25_10181 (BED-type domain-containing protein); WR25_14475 (Uncharacterized protein); WR25_05645 (Uncharacterized protein); WR25_05643 (Uncharacterized protein); WR25_13844 (Uncharacterized protein); WR25_16622 (NR LBD domain-containing protein); WR25_07602 (Uncharacterized protein); WR25_10260 (Uncharacterized protein); WR25_02390 (Golgi apparatus membrane protein TVP23 homolog); WR25_24403 (Golgi apparatus membrane protein TVP23 homolog); WR25_25276 (Uncharacterized protein); WR25_01256 (Uncharacterized protein); WR25_10945 (Uncharacterized protein); WR25_10946 (Uncharacterized protein); WR25_23161 (Uncharacterized protein); WR25_09022 (UDENN domain-containing protein) -> Mostly uncharacterized, incl. Laa1/Sip1/HEATR5, and Protein Yip5/YIPF1/YIPF2
WR25_09652 (Uncharacterized protein); WR25_25748 (Uncharacterized protein); WR25_13788 (Uncharacterized protein); WR25_20413 (Uncharacterized protein); WR25_02955 (Uncharacterized protein); WR25_07051 (Uncharacterized protein); WR25_01380 (Uncharacterized protein); WR25_20926 (Yip1 domain-containing protein); WR25_26718 (Uncharacterized protein); WR25_09911 (Protein YIPF); WR25_10181 (BED-type domain-containing protein); WR25_14475 (Uncharacterized protein); WR25_05645 (Uncharacterized protein); WR25_13844 (Uncharacterized protein); WR25_02390 (Golgi apparatus membrane protein TVP23 homolog); WR25_24403 (Golgi apparatus membrane protein TVP23 homolog); WR25_25276 (Uncharacterized protein); WR25_01256 (Uncharacterized protein); WR25_10945 (Uncharacterized protein); WR25_10946 (Uncharacterized protein); WR25_23161 (Uncharacterized protein) -> Mostly uncharacterized, incl. Laa1/Sip1/HEATR5, and Protein Yip5/YIPF1/YIPF2
WR25_20413 (Uncharacterized protein); WR25_01380 (Uncharacterized protein); WR25_26718 (Uncharacterized protein); WR25_14475 (Uncharacterized protein); WR25_05645 (Uncharacterized protein); WR25_25276 (Uncharacterized protein); WR25_01256 (Uncharacterized protein); WR25_10945 (Uncharacterized protein); WR25_10946 (Uncharacterized protein); WR25_23161 (Uncharacterized protein) -> Mixed, incl. Thioredoxin domain-containing protein 15, and TIP41-like family
WR25_01380 (Uncharacterized protein); WR25_26718 (Uncharacterized protein); WR25_05645 (Uncharacterized protein); WR25_01256 (Uncharacterized protein); WR25_23161 (Uncharacterized protein) -> Mixed, incl. TIP41-like family , and Thioredoxin domain-containing protein 15
WR25_20926 (Yip1 domain-containing protein); WR25_09911 (Protein YIPF); WR25_10181 (BED-type domain-containing protein); WR25_02390 (Golgi apparatus membrane protein TVP23 homolog); WR25_24403 (Golgi apparatus membrane protein TVP23 homolog) -> Protein Yip5/YIPF1/YIPF2, and Golgi apparatus membrane protein TVP23-like
WR25_06437 (UDENN domain-containing protein); WR25_16622 (NR LBD domain-containing protein); WR25_07602 (Uncharacterized protein); WR25_10260 (Uncharacterized protein); WR25_09022 (UDENN domain-containing protein) -> Stabilization of polarity axis, and Nucleoside transporter
WR25_23052 (Uncharacterized protein); WR25_18036 (Uncharacterized protein); WR25_15534 (Uncharacterized protein); WR25_01913 (Uncharacterized protein); WR25_01671 (Uncharacterized protein); WR25_04392 (Uncharacterized protein); WR25_19341 (Uncharacterized protein); WR25_13429 (Uncharacterized protein); WR25_21820 (Uncharacterized protein); WR25_21629 (Uncharacterized protein); WR25_08301 (C3H1-type domain-containing protein); WR25_04347 (IlGF domain-containing protein) -> Mixed, incl. TMPIT-like protein, and Predicted transmembrane and coiled-coil 2 protein
WR25_15534 (Uncharacterized protein); WR25_01913 (Uncharacterized protein); WR25_01671 (Uncharacterized protein); WR25_13429 (Uncharacterized protein); WR25_21629 (Uncharacterized protein) -> Predicted transmembrane and coiled-coil 2 protein, and Transmembrane Fragile-X-F protein
WR25_18036 (Uncharacterized protein); WR25_04392 (Uncharacterized protein); WR25_19341 (Uncharacterized protein); WR25_21820 (Uncharacterized protein); WR25_08301 (C3H1-type domain-containing protein) -> Mixed, incl. TRIC channel, and TMPIT-like protein
WR25_03815 (PID domain-containing protein); WR25_10053 (Uncharacterized protein); WR25_27296 (Uncharacterized protein); WR25_14142 (Uncharacterized protein); WR25_03339 (Uncharacterized protein) -> Predicted membrane protein, and Galactose oxidase/kelch, beta-propeller
WR25_21535 (Glycosyltransferase family 92 protein); WR25_06050 (Uncharacterized protein); WR25_20676 (Fork-head domain-containing protein); WR25_03435 (Uncharacterized protein); WR25_21754 (Uncharacterized protein); WR25_12367 (Uncharacterized protein); WR25_22165 (Uncharacterized protein); WR25_17401 (Uncharacterized protein); WR25_17991 (PITH domain-containing protein); WR25_08397 (WD_REPEATS_REGION domain-containing protein); WR25_25383 (LIM zinc-binding domain-containing protein); WR25_07450 (FAD_binding_2 domain-containing protein); WR25_07451 (LIM zinc-binding domain-containing protein); WR25_02975 (Uncharacterized protein); WR25_05186 (Glycosyltransferase family 92 protein); WR25_11275 (Uncharacterized protein); WR25_07346 (FYVE-type domain-containing protein); WR25_27041 (Uncharacterized protein); WR25_21504 (Glycosyltransferase family 92 protein); WR25_00085 (Uncharacterized protein); WR25_17026 (Uncharacterized protein); WR25_24786 (Glycosyltransferase family 92 protein); WR25_15161 (Anoctamin); WR25_14149 (zf-3CxxC domain-containing protein); WR25_19221 (ShKT domain-containing protein); WR25_26781 (Glycosyltransferase family 92 protein); WR25_15649 (Uncharacterized protein); WR25_19966 (Fork-head domain-containing protein); WR25_19989 (Septin-type G domain-containing protein); WR25_01355 (Uncharacterized protein); WR25_26623 (Saposin B-type domain-containing protein); WR25_27244 (Uncharacterized protein); WR25_12251 (Uncharacterized protein); WR25_11196 (EGF-like domain-containing protein); WR25_22421 (EGF-like domain-containing protein); WR25_15394 (Glycosyltransferase family 92 protein); WR25_25149 (Uncharacterized protein); WR25_03940 (Glycosyltransferase family 92 protein); WR25_23468 (DUF727 domain-containing protein) -> Mixed, incl. Glycosyltransferase family 92, and Negative regulation of ERBB signaling pathway
WR25_21535 (Glycosyltransferase family 92 protein); WR25_06050 (Uncharacterized protein); WR25_20676 (Fork-head domain-containing protein); WR25_21754 (Uncharacterized protein); WR25_22165 (Uncharacterized protein); WR25_17991 (PITH domain-containing protein); WR25_08397 (WD_REPEATS_REGION domain-containing protein); WR25_25383 (LIM zinc-binding domain-containing protein); WR25_07450 (FAD_binding_2 domain-containing protein); WR25_07451 (LIM zinc-binding domain-containing protein); WR25_02975 (Uncharacterized protein); WR25_05186 (Glycosyltransferase family 92 protein); WR25_11275 (Uncharacterized protein); WR25_07346 (FYVE-type domain-containing protein); WR25_27041 (Uncharacterized protein); WR25_21504 (Glycosyltransferase family 92 protein); WR25_00085 (Uncharacterized protein); WR25_24786 (Glycosyltransferase family 92 protein); WR25_15161 (Anoctamin); WR25_14149 (zf-3CxxC domain-containing protein); WR25_19221 (ShKT domain-containing protein); WR25_26781 (Glycosyltransferase family 92 protein); WR25_15649 (Uncharacterized protein); WR25_19966 (Fork-head domain-containing protein); WR25_19989 (Septin-type G domain-containing protein); WR25_01355 (Uncharacterized protein); WR25_26623 (Saposin B-type domain-containing protein); WR25_12251 (Uncharacterized protein); WR25_11196 (EGF-like domain-containing protein); WR25_22421 (EGF-like domain-containing protein); WR25_15394 (Glycosyltransferase family 92 protein); WR25_25149 (Uncharacterized protein); WR25_03940 (Glycosyltransferase family 92 protein); WR25_23468 (DUF727 domain-containing protein) -> Mixed, incl. Glycosyltransferase family 92, and Negative regulation of ERBB signaling pathway
